Pathway: Butanoate metabolism - Candida dubliniensis
KEGG pathway cdu00650
Organism: Candida dubliniensis (Eukaryotes > Fungi > Ascomycetes > Pichiomycetes)
Genes are placed on KEGG's reference pathway by orthology. The organism may not use every step.
Class: Metabolism > Carbohydrate metabolism

GABA (gamma-Aminobutyrate) shunt (module M00027, complete in this genome):
Step 1: L-Glutamate => 4-Aminobutanoate. L-Glutamate <=> 4-Aminobutanoate + CO2 (R00261, EC 4.1.1.15). Catalysed by glutamate decarboxylase: CD36_80590, CD36_10760, CD36_10950.
Step 2: 4-Aminobutanoate <=> Succinate semialdehyde. 4-Aminobutanoate + 2-Oxoglutarate <=> Succinate semialdehyde + L-Glutamate (R01648, EC 2.6.1.19). Catalysed by 4-aminobutyrate aminotransferase / (S)-3-amino-2-methylpropionate transaminase: CD36_18350, CD36_18820.
Step 3: Succinate semialdehyde => Succinate. Succinate semialdehyde + NAD+ + H2O <=> Succinate + NADH + H+ (R00713, EC 1.2.1.16). Catalysed by succinate-semialdehyde dehydrogenase / glutarate-semialdehyde dehydrogenase: CD36_83470. Alternatively: Succinate semialdehyde + NADP+ + H2O <=> Succinate + NADPH + H+ (R00714, EC 1.2.1.16, 1.2.1.79). Catalysed by succinate-semialdehyde dehydrogenase / glutarate-semialdehyde dehydrogenase: CD36_83470.

Further reactions:
  Acetyl-CoA <=> Acetoacetyl-CoA. 2 Acetyl-CoA <=> CoA + Acetoacetyl-CoA (R00238, EC 2.3.1.9). Catalysed by acetyl-CoA C-acetyltransferase: CD36_18960.
  Acetoacetyl-CoA + Acetyl-CoA => (S)-3-Hydroxy-3-methylglutaryl-CoA. (S)-3-Hydroxy-3-methylglutaryl-CoA + CoA <=> Acetyl-CoA + H2O + Acetoacetyl-CoA (R01978, EC 2.3.3.10). Catalysed by hydroxymethylglutaryl-CoA synthase: CD36_34550.
  Acetoacetate <=> Acetoacetyl-CoA. Succinyl-CoA + Acetoacetate <=> Succinate + Acetoacetyl-CoA (R00410, EC 2.8.3.5). Catalysed by 3-oxoacid CoA-transferase: CD36_21510.
  Pyruvate => (S)-2-Acetolactate. (S)-2-Acetolactate + CO2 <=> 2 Pyruvate (R00226, EC 2.2.1.6). Catalysed by acetolactate synthase I/II/III large subunit: CD36_82300; acetolactate synthase I/III small subunit: CD36_41380.
  (R)-Acetoin <=> (R,R)-Butane-2,3-diol. (R,R)-Butane-2,3-diol + NAD+ <=> (R)-Acetoin + NADH + H+ (R02946, EC 1.1.1.4). Catalysed by (R,R)-butanediol dehydrogenase / meso-butanediol dehydrogenase / diacetyl reductase: CD36_04500, CD36_30670.
  Diacetyl => (R)-Acetoin. (R)-Acetoin + NAD+ <=> Diacetyl + NADH + H+ (R02855, EC 1.1.1.303). Catalysed by (R,R)-butanediol dehydrogenase / meso-butanediol dehydrogenase / diacetyl reductase: CD36_04500, CD36_30670.
  2-Oxoglutarate => 2-Hydroxyglutarate. 2-Hydroxyglutarate + FAD <=> 2-Oxoglutarate + FADH2 (R03534, EC 1.1.99.2). Catalysed by 2-hydroxyglutarate dehydrogenase: CD36_06290.
  meso-2,3-Butanediol <=> (S)-Acetoin. meso-2,3-Butanediol + NAD+ <=> (S)-Acetoin + NADH + H+ (R10504, EC 1.1.1.-). Catalysed by (R,R)-butanediol dehydrogenase / meso-butanediol dehydrogenase / diacetyl reductase: CD36_04500, CD36_30670.

Modules complete in this genome:
  GABA (gamma-Aminobutyrate) shunt (M00027)
